Other Amino Acid Metabolism in Novosphingobium pentaromativorans US6 1
Subsystem of EMBL GEMs Novosphingobium pentaromativorans US6 1, a genome-scale metabolic model of Novosphingobium pentaromativorans US6 1. It holds 3 reactions and 5 genes.
The model file names no subsystems; reactions are grouped by the subsystem or pathway that their identifiers have in BiGG, VMH, KEGG or MetaCyc, so a group may be only a fragment of its pathway.

- Choline + NAD+ => Betaine aldehyde + H+ + NADH in the cytosol. Choline dehydrogenase (EC 1.1.1.1), encoded by WP_007011956.1 or WP_007012521.1.
- D-Alanine + H2O + O2 => Hydrogen peroxide + Ammonium + Pyruvate in the cytosol. D amino acid oxidase (EC 1.4.3.3), encoded by WP_007014648.1.
- L-Alanine + Reduced glutathione => Cys-Gly + 5 L Glutamyl L alanine in the cytosol. G glutamyltransferase (EC 2.3.2.2), encoded by WP_038575612.1 and WP_052117936.1.